Bacteriochlorophyll biosynthesis (light-independent) in Candidatus Thiodictyon syntrophicum

Class: Porphyrin-containing compound metabolism. Proteins placed by automatic annotation (unreviewed entries).

Member: ferredoxin:protochlorophyllide reductase (ATP-dependent) (EC 1.3.7.7). Genes: bchL (THSYN_31420, A0A2K8UIM6), bchB (THSYN_31430, A0A2K8UIP3), bchN (THSYN_31435, A0A2K8UIT7)
  chlorophyllide a + oxidized 2[4Fe-4S]-[ferredoxin] + 2 ADP + 2 phosphate = protochlorophyllide a + reduced 2[4Fe-4S]-[ferredoxin] + 2 ATP + 2 H2O [RHEA:28202]
